Vitamin B12 metabolism in Mitsuokella multacida DSM 20544
Subsystem of AGORA2 Mitsuokella multacida DSM 20544, a genome-scale metabolic model of Mitsuokella multacida DSM 20544, version 2.01. It holds 31 reactions and 29 genes.
Reactions are grouped by the subsystem they have in other AGORA2 strains.

1. Cobinamide adenyltransferase, EC 2.5.1.17
   ATP + Cobinamide + proton <-> Adenosyl cobinamide + triphosphate(5-)  (cytoplasm)
   Genes: 500635.8.peg.238 or 500635.8.peg.968

2. Adenosyl cobinamide kinase, EC 2.7.1.156
   Adenosyl cobinamide + ATP -> Adenosyl cobinamide phosphate + ADP + proton  (cytoplasm)
   Genes: 500635.8.peg.48

3. Adenosyl cobinamide phosphate guanyltransferase, EC 2.7.1.156
   Adenosyl cobinamide phosphate + GTP + proton -> Adenosine-GDP-cobinamide + Diphosphate  (cytoplasm)
   Genes: 500635.8.48_35.peg

4. Adenosylcobalamin 5-phosphate synthase, EC 3.1.3.73
   Adenosine-GDP-cobinamide + N1-(alpha-D-ribosyl)-5,6-dimethylbenzimidazole -> Adenosylcobalamin + GMP + proton  (cytoplasm)
   Genes: 500635.8.51_37.peg

5. cob(I)alamin adenosyltransferase, EC 2.5.1.17
   ATP + Cob(I)alamin + proton <-> Adenosylcobalamin + triphosphate(5-)  (cytoplasm)
   Genes: 500635.8.peg.238 or 500635.8.peg.968

6. Adenosyl cobinamide kinase (GTP), EC 2.7.1.156
   Adenosyl cobinamide + GTP -> Adenosyl cobinamide phosphate + GDP + proton  (cytoplasm)
   Genes: 500635.8.peg.48

7. Precorrin-5 C1-methyltransferase, step 2
   S-Adenosyl-L-methionine + Cobalt-precorrin-5b -> S-Adenosyl-L-homocysteine + cobalt-precorrin 6  (cytoplasm)
   Genes: 500635.8.39.peg

8. precorrin-6A reductase, EC 1.3.1.54
   cobalt-precorrin 6 + proton + Nicotinamide adenine dinucleotide phosphate - reduced -> cobalt-dihydro-precorrin 6 + Nicotinamide adenine dinucleotide phosphate  (cytoplasm)
   Genes: 500635.8.45_15.peg

9. precorrin-6Y C5,15-methyltransferase (decarboxylating), EC 2.1.1.132
   2 S-Adenosyl-L-methionine + cobalt-dihydro-precorrin 6 -> 2 S-Adenosyl-L-homocysteine + Carbon dioxide + cobalt-precorrin 8 + proton  (cytoplasm)
   Genes: 500635.8.40.peg

10. precorrin-8X methylmutase, EC 5.4.1.2
   cobalt-precorrin 8 <-> Cobyrinate  (cytoplasm)
   Genes: 500635.8.46_24.peg

11. Cob(II)yrinate a,c-diamide synthase (glutamine-hydrolysing), EC 6.3.1.-
   2 ATP + Cobyrinate + 2 L-glutamine + Water -> 2 ADP + Cob(II)yrinate a,c diamide + 2 L-glutamate + proton + Diphosphate  (cytoplasm)
   Genes: 500635.8.47_27.peg

12. cob(II)yrinic acid a,c-diamide reductase, EC 1.16.8.1
   2 Cob(II)yrinate a,c diamide + Nicotinamide adenine dinucleotide - reduced -> 2 Cob(I)yrinate a,c diamide + proton + Nicotinamide adenine dinucleotide  (cytoplasm)
   Genes: 500635.8.peg.47

13. cob(I)yrinic acid a,c-diamide adenosyltransferase, EC 2.5.1.17
   ATP + Cob(I)yrinate a,c diamide + proton -> Adenosyl cobyrinate diamide + triphosphate(5-)  (cytoplasm)
   Genes: 500635.8.238_31.peg or 500635.8.968_31.peg

14. adenosylcobyric acid synthase (glutamine-hydrolysing), EC 6.3.5.10
   Adenosyl cobyrinate diamide + 4 ATP + 4 L-glutamine + 4 Water -> adenosyl-cobyric acid + 4 ADP + 4 L-glutamate + 4 proton + 4 hydrogenphosphate  (cytoplasm)
   Genes: 500635.8.49.peg

15. adenosylcobinamide-phosphate synthase, EC 6.3.1.10
   adenosyl-cobyric acid + 1-Aminopropan-2-ol + ATP -> Adenosyl cobinamide + ADP + proton + hydrogenphosphate  (cytoplasm)
   Genes: 500635.8.48_35.peg

16. adenosylcobinamide-phosphate synthase, EC 6.3.1.10
   adenosyl-cobyric acid + D-1-Aminopropan-2-ol O-phosphate + ATP -> Adenosyl cobinamide phosphate + ADP + proton + hydrogenphosphate  (cytoplasm)
   Genes: 500635.8.50.peg

17. L threonine kinase, EC 2.7.1.177
   ATP + L-threonine -> ADP + proton + L-Threonine O-3-phosphate  (cytoplasm)
   Genes: 500635.8.peg.52

18. threonine-phosphate decarboxylase, EC 4.1.1.81
   proton + L-Threonine O-3-phosphate -> D-1-Aminopropan-2-ol O-phosphate + Carbon dioxide  (cytoplasm)
   Genes: 500635.8.53.peg

19. precorrin-3B C17-methyltransferase, EC 2.1.1.131
   S-Adenosyl-L-methionine + Precorrin 3B -> S-Adenosyl-L-homocysteine + 3 proton + Precorrin 4  (cytoplasm)
   Genes: 500635.8.43_9.peg

20. precorrin-6A reductase, EC 1.3.1.54
   proton + Nicotinamide adenine dinucleotide phosphate - reduced + Precorrin 6A -> Nicotinamide adenine dinucleotide phosphate + Precorrin 6B  (cytoplasm)
   Genes: 500635.8.45_15.peg

21. precorrin-6Y C5,15-methyltransferase (decarboxylating), EC 2.1.1.132
   2 S-Adenosyl-L-methionine + Precorrin 6B -> 2 S-Adenosyl-L-homocysteine + Carbon dioxide + 2 proton + Precorrin 8  (cytoplasm)
   Genes: 500635.8.41.peg

22. precorrin-8X methylmutase, EC 5.4.1.2
   proton + Precorrin 8 -> Hydrogenobyrinate  (cytoplasm)
   Genes: 500635.8.46_24.peg

23. Hydrogenobyrinate  <=> Hydrogenobyrinate a,c diamide, EC 6.3.5.9, 6.3.5.11
   2 ATP + 2 L-glutamine + Water + Hydrogenobyrinate -> 2 ADP + 2 L-glutamate + proton + Hydrogenobyrinate a,c diamide + Diphosphate  (cytoplasm)
   Genes: 500635.8.47_27.peg

24. uroporphyrinogen methyltransferase, EC 2.1.1.107
   2 S-Adenosyl-L-methionine + Uroporphyrinogen III -> 2 S-Adenosyl-L-homocysteine + dihydrosirohydrochlorin + proton  (cytoplasm)
   Genes: 500635.8.peg.382

25. sirohydrochlorin cobaltochelatase, EC 4.99.1.3
   Co2+ + dihydrosirohydrochlorin -> cobalt-precorrin 2 + 3 proton  (cytoplasm)
   Genes: 500635.8.peg.1569 or 500635.8.peg.881

26. precorrin-2 C20-methyltransferase, EC 2.1.1.130
   S-Adenosyl-L-methionine + cobalt-precorrin 2 -> S-Adenosyl-L-homocysteine + cobalt-precorrin 3 + proton  (cytoplasm)
   Genes: 500635.8.882.peg

27. precorrin-3B C17-methyltransferase, EC 2.1.1.131
   S-Adenosyl-L-methionine + cobalt-precorrin 3 -> S-Adenosyl-L-homocysteine + cobalt-precorrin 4  (cytoplasm)
   Genes: 500635.8.43_9.peg

28. precorrin-4 C11-methyltransferase, EC 2.1.1.133
   S-Adenosyl-L-methionine + cobalt-precorrin 4 -> S-Adenosyl-L-homocysteine + cobalt-precorrin 5 + proton  (cytoplasm)
   Genes: 500635.8.42.peg

29. precorrin-5 C1-methyltransferase, EC 2.1.1.-
   S-Adenosyl-L-methionine + cobalt-precorrin 5 + Water -> Acetaldehyde + S-Adenosyl-L-homocysteine + cobalt-precorrin 6 + proton  (cytoplasm)
   Genes: 500635.8.peg.39

30. sirohydrochlorin dehydrogenase (NAD), EC 1.3.1.76, 2.1.1.107
   dihydrosirohydrochlorin + Nicotinamide adenine dinucleotide -> proton + Nicotinamide adenine dinucleotide - reduced + sirohydrochlorin  (cytoplasm)
   Genes: 500635.8.379_1.peg or 500635.8.382_2.peg

31. sirohydrochlorin cobaltochelatase, irreversible, EC 4.99.1.3
   Co2+ + sirohydrochlorin -> cobalt-precorrin 2 + proton  (cytoplasm)
   Genes: 500635.8.1569_3.peg or 500635.8.881_3.peg